Cell division > cell cycle organisation > chromosome segregation > centromere assembly and maintenance > chromosome passenger complex (CPC) > component BORR
Chenopodium quinoa, MapMan bin assignment (MapMan store resource 546)

Identifier: 13.2.3.2.1.3
Parent bin: Cell division > cell cycle organisation > chromosome segregation > centromere assembly and maintenance > chromosome passenger complex (CPC)

Genes assigned to this bin (2):
- aur62000713-ra
- aur62005250-ra
